L-tryptophan biosynthesis in Saccharomonospora azurea NA-128

Class: Amino-acid biosynthesis. Proteins placed by automatic annotation (unreviewed entries).

Sub-pathway: L-tryptophan from chorismate
Step 1 of 5: anthranilate synthase (EC 4.1.3.27). Genes: trpE (SacazDRAFT_01529, H8G8P8)
  chorismate + L-glutamine = anthranilate + pyruvate + L-glutamate + H(+) [RHEA:21732]
Step 2 of 5: anthranilate phosphoribosyltransferase (EC 2.4.2.18). Genes: trpD (SacazDRAFT_03926, H8GC14)
  N-(5-phospho-beta-D-ribosyl)anthranilate + diphosphate = 5-phospho-alpha-D-ribose 1-diphosphate + anthranilate [RHEA:11768]
Step 4 of 5: indole-3-glycerol-phosphate synthase (EC 4.1.1.48). Genes: trpC (SacazDRAFT_01527, H8G8P6)
  1-(2-carboxyphenylamino)-1-deoxy-D-ribulose 5-phosphate + H(+) = (1S,2R)-1-C-(indol-3-yl)glycerol 3-phosphate + CO2 + H2O [RHEA:23476]
Step 5 of 5: tryptophan synthase (EC 4.2.1.20). Genes: trpA (SacazDRAFT_01525, H8G8P4), trpB (SacazDRAFT_01526, H8G8P5)
  (1S,2R)-1-C-(indol-3-yl)glycerol 3-phosphate + L-serine = D-glyceraldehyde 3-phosphate + L-tryptophan + H2O [RHEA:10532]
